A KEGG organism pathway
Organism: Dyadobacter chenhuakuii (Prokaryotes > Bacteria > Bacteroidota > Dyadobacter)
Derived from the reference map by orthology, which does not show that the pathway is active here.

## Genes
eno (NFI80_15285): phosphopyruvate hydratase [K01689; EC 4.2.1.11]
pnp (NFI80_06570): polyribonucleotide nucleotidyltransferase [K00962; EC 2.7.7.8]
NFI80_03010: DEAD/DEAH box helicase [K11927; EC 5.6.2.7]
NFI80_05775: DEAD/DEAH box helicase [K11927; EC 5.6.2.7]
NFI80_11820: DEAD/DEAH box helicase [K11927; EC 5.6.2.7]
NFI80_16970: DEAD/DEAH box helicase [K11927; EC 5.6.2.7]
NFI80_23140: DEAD/DEAH box helicase [K11927; EC 5.6.2.7]
rnr (NFI80_18930): ribonuclease R [K12573; EC 3.1.13.1]
NFI80_10195: DEAD/DEAH box helicase [K05592; EC 5.6.2.7]
recQ (NFI80_18080): DNA helicase RecQ [K03654; EC 5.6.2.4]
NFI80_18745: RecQ family ATP-dependent DNA helicase [K03654; EC 5.6.2.4]
recQ (NFI80_19545): DNA helicase RecQ [K03654; EC 5.6.2.4]
rho (NFI80_01250): transcription termination factor Rho [K03628]
rny (NFI80_00035): ribonuclease Y [K18682; EC 3.1.-.-]
pfkA (NFI80_21900): 6-phosphofructokinase [K00850; EC 2.7.1.11]
dnaK (NFI80_04790): molecular chaperone DnaK [K04043]
groL (NFI80_23785): chaperonin GroEL [K04077; EC 5.6.1.7]
ppk1 (NFI80_10005): polyphosphate kinase 1 [K00937; EC 2.7.4.1]
ppk1 (NFI80_12325): polyphosphate kinase 1 [K00937; EC 2.7.4.1]
ppk1 (NFI80_24720): polyphosphate kinase 1 [K00937; EC 2.7.4.1]

This pathway is RNA degradation - Dyadobacter chenhuakuii.
KEGG pathway dyc03018
Class: Genetic Information Processing > Folding, sorting and degradation
